Organism: Burkholderia vietnamiensis G4. Proteins placed by automatic annotation (unreviewed entries).

Sub-pathway: N(2)-acetyl-L-ornithine from L-glutamate
Step 1 of 4: amino-acid N-acetyltransferase (EC 2.3.1.1). Genes: argA (Bcep1808_2235, A4JG34)
  L-glutamate + acetyl-CoA = N-acetyl-L-glutamate + CoA + H(+) [RHEA:24292]
Step 1 of 4: amino-acid N-acetyltransferase (EC 2.3.1.1); glutamate N-acetyltransferase (EC 2.3.1.35). Genes: argJ (Bcep1808_0545, A4JBA4)
  L-glutamate + acetyl-CoA = N-acetyl-L-glutamate + CoA + H(+) [RHEA:24292]
  N(2)-acetyl-L-ornithine + L-glutamate = N-acetyl-L-glutamate + L-ornithine [RHEA:15349]
Step 3 of 4: N-acetyl-gamma-glutamyl-phosphate reductase (EC 1.2.1.38). Genes: argC (Bcep1808_0296, A4JAK6), argC (Bcep1808_3782, A4JKG2)
  N-acetyl-L-glutamate 5-semialdehyde + phosphate + NADP(+) = N-acetyl-L-glutamyl 5-phosphate + NADPH + H(+) [RHEA:21588]
Step 4 of 4: acetylornithine transaminase (EC 2.6.1.11). Genes: argD (Bcep1808_1099, A4JCV7), argD (Bcep1808_2569, A4JH11)
  N(2)-acetyl-L-ornithine + 2-oxoglutarate = N-acetyl-L-glutamate 5-semialdehyde + L-glutamate [RHEA:18049]

Sub-pathway: carbamoyl phosphate from bicarbonate
Step 1 of 1: carbamoyl-phosphate synthase (glutamine-hydrolyzing) (EC 6.3.5.5). Genes: carA (Bcep1808_1243, A4JDA0)
  hydrogencarbonate + L-glutamine + 2 ATP + H2O = carbamoyl phosphate + L-glutamate + 2 ADP + phosphate + 2 H(+) [RHEA:18633]
  L-glutamine + H2O = L-glutamate + NH4(+) [RHEA:15889]
Step 1 of 1: carbamoyl-phosphate synthase (glutamine-hydrolyzing) (EC 6.3.5.5); carbamoyl-phosphate synthase (ammonia) (EC 6.3.4.16). Genes: carB (Bcep1808_1245, A4JDA2)
  hydrogencarbonate + L-glutamine + 2 ATP + H2O = carbamoyl phosphate + L-glutamate + 2 ADP + phosphate + 2 H(+) [RHEA:18633]
  hydrogencarbonate + NH4(+) + 2 ATP = carbamoyl phosphate + 2 ADP + phosphate + 2 H(+) [RHEA:18029]

Sub-pathway: L-arginine from L-ornithine and carbamoyl phosphate
Step 1 of 3: ornithine carbamoyltransferase (EC 2.1.3.3). Genes: Bcep1808_2646 (A4JH85)
  carbamoyl phosphate + L-ornithine = L-citrulline + phosphate + H(+) [RHEA:19513]
Step 3 of 3: argininosuccinate lyase (EC 4.3.2.1). Genes: Bcep1808_5167 (A4JPB5)
  2-(N(omega)-L-arginino)succinate = fumarate + L-arginine [RHEA:24020]

Pathway: L-arginine biosynthesis (amino-acid biosynthesis) in Burkholderia vietnamiensis G4.
